# Protein biosynthesis > ribosome biogenesis > large ribosomal subunit (LSU) > LSU processome > 60S ribosomal subunit cytoplasmic maturation > maturation factor (Sdo1)

Organism: Aegilops tauschii
Source: MapMan bin assignment (PLAZA 5.0)

Genes assigned to this bin (2):
- AET2Gv20939200
- AET2Gv20017200

Identifier: 17.1.2.2.3.5
Parent bin: Protein biosynthesis > ribosome biogenesis > large ribosomal subunit (LSU) > LSU processome > 60S ribosomal subunit cytoplasmic maturation
